Carbohydrate-active enzymes of one genome, by CAZy family (locus or protein name [GenBank protein]).
GlycosylTransferases (GT) in 3 proteins

GT4 (3): ORF279 [CAJ31531.1]; ORF330 [CAJ31535.1]; ORF263 [CAJ31547.1]

Together, these records describe Acidianus filamentous virus 3.